A KEGG organism pathway
Organism: Glutamicibacter protophormiae (Prokaryotes > Bacteria > Actinomycetota > Glutamicibacter)
Projected from a reference pathway through KEGG orthologs, so not all of it need apply to this organism.

Reaction sequence 1:
1. D-Glucose 1-phosphate => dTDP-glucose. dTTP + D-Glucose 1-phosphate <=> Diphosphate + dTDP-glucose (R02328, EC 2.7.7.24). Catalysed by glucose-1-phosphate thymidylyltransferase: rfbA (JQN66_07185).
2. dTDP-glucose => dTDP-4-oxo-6-deoxy-D-glucose. dTDP-glucose <=> dTDP-4-oxo-6-deoxy-D-glucose + H2O (R06513, EC 4.2.1.46). Catalysed by dTDP-glucose 4,6-dehydratase: rfbB (JQN66_07190).
3. dTDP-4-oxo-6-deoxy-D-glucose <=> dTDP-4-dehydro-beta-L-rhamnose (R06514, EC 5.1.3.13). Catalysed by dTDP-4-dehydrorhamnose 3,5-epimerase/reductase: JQN66_07195.
4. dTDP-4-dehydro-beta-L-rhamnose => dTDP-L-rhamnose. dTDP-L-rhamnose + NADP+ <=> dTDP-4-dehydro-beta-L-rhamnose + NADPH + H+ (R02777, EC 1.1.1.133). Catalysed by dTDP-4-dehydrorhamnose 3,5-epimerase/reductase: JQN66_07195.

Reaction sequence 2:
1. UDP-N-acetyl-alpha-D-glucosamine <=> UDP-N-acetyl-D-mannosamine (R00420, EC 5.1.3.14). Catalysed by UDP-N-acetylglucosamine 2-epimerase (non-hydrolysing): wecB (JQN66_07170).
2. UDP-N-acetyl-D-mannosamine => UDP-N-acetyl-D-mannosaminouronate. UDP-N-acetyl-D-mannosamine + 2 NAD+ + H2O <=> UDP-N-acetyl-D-mannosaminouronate + 2 NADH + 2 H+ (R03317, EC 1.1.1.336). Catalysed by UDP-N-acetyl-D-mannosaminuronic acid dehydrogenase: wecC (JQN66_07165).

Further reactions:
- UDP-glucose => UDP-glucuronate. UDP-glucose + H2O + 2 NAD+ <=> UDP-glucuronate + 2 NADH + 2 H+ (R00286, EC 1.1.1.22). Catalysed by UDPglucose 6-dehydrogenase: JQN66_11870.
- N-Acetyl-D-mannosamine 6-phosphate <=> N-Acetylneuraminate 9-phosphate. N-Acetylneuraminate 9-phosphate + Orthophosphate <=> N-Acetyl-D-mannosamine 6-phosphate + Phosphoenolpyruvate + H2O (R04435, EC 2.5.1.56). Catalysed by N-acetylneuraminate synthase: JQN66_17680.
- UDP-N-acetyl-2-amino-2-deoxy-D-glucuronate => UDP-2-acetamido-2-deoxy-alpha-D-ribo-hex-3-uluronate. UDP-N-acetyl-2-amino-2-deoxy-D-glucuronate + NAD+ <=> UDP-2-acetamido-2-deoxy-alpha-D-ribo-hex-3-uluronate + NADH + H+ (R10140, EC 1.1.1.335). Catalysed by UDP-N-acetyl-2-amino-2-deoxyglucuronate dehydrogenase: JQN66_05520.
- N-Acetyl-D-mannosamine => N-Acetylneuraminate. N-Acetylneuraminate + Orthophosphate <=> N-Acetyl-D-mannosamine + Phosphoenolpyruvate + H2O (R01804, EC 2.5.1.56). Catalysed by N-acetylneuraminate synthase: JQN66_17680.
- D-Mannose 1-phosphate <=> GDP-mannose. GTP + D-Mannose 1-phosphate <=> Diphosphate + GDP-mannose (R00885, EC 2.7.7.13). Catalysed by mannose-1-phosphate guanylyltransferase: JQN66_03825.
- D-Glucose 1-phosphate <=> UDP-glucose. UTP + D-Glucose 1-phosphate <=> Diphosphate + UDP-glucose (R00289, EC 2.7.7.9). Catalysed by UTP--glucose-1-phosphate uridylyltransferase: galU (JQN66_07500).
- N-Acetyl-alpha-D-glucosamine 1-phosphate => UDP-N-acetyl-alpha-D-glucosamine. UTP + N-Acetyl-alpha-D-glucosamine 1-phosphate <=> Diphosphate + UDP-N-acetyl-alpha-D-glucosamine (R00416, EC 2.7.7.23). Catalysed by bifunctional UDP-N-acetylglucosamine pyrophosphorylase / glucosamine-1-phosphate N-acetyltransferase: glmU (JQN66_04245).

Other genes on the map:
- galE (JQN66_07375): UDP-glucose 4-epimerase GalE [K01784; EC 5.1.3.2]
- manA (JQN66_04040): mannose-6-phosphate isomerase, class I [K01809; EC 5.3.1.8]
- JQN66_02440: phosphomannomutase/phosphoglucomutase [K01840; EC 5.4.2.8]
- JQN66_04325: phospho-sugar mutase [K01840; EC 5.4.2.8]

Compounds on the reference map, across all species:
UDP-glucose; UDP-N-acetyl-alpha-D-glucosamine; UDP-alpha-D-galactose; D-Fructose 6-phosphate; GDP-mannose; D-Glucose 1-phosphate; CMP-N-acetylneuraminate; UDP-glucuronate; UDP-N-acetyl-D-galactosamine; N-Acetylneuraminate; D-Mannose 6-phosphate; GDP-L-fucose; CDP-glucose; UDP-D-galacturonate; D-Mannose 1-phosphate; N-Acetyl-D-mannosamine; dTDP-4-dehydro-beta-L-rhamnose; dTDP-glucose; UDP-N-acetyl-D-mannosamine; CDP-4-dehydro-6-deoxy-D-glucose; GDP-4-dehydro-6-deoxy-D-mannose; CDP-abequose; UDP-L-iduronate; GDP-6-deoxy-D-talose; GDP-6-deoxy-D-mannose; dTDP-6-deoxy-beta-L-talose; dTDP-L-rhamnose; CDP-3,6-dideoxy-D-glucose; CDP-3,6-dideoxy-D-mannose; UDP-alpha-D-galactofuranose; dTDP-4-amino-4,6-dideoxy-D-glucose; CDP-4-dehydro-3,6-dideoxy-D-glucose; dTDP-4-amino-4,6-dideoxy-D-galactose; N-Acetyl-alpha-D-glucosamine 1-phosphate; UDP-N-acetyl-2-amino-2-deoxy-D-glucuronate; UDP-2-acetamido-4-dehydro-2,6-dideoxyglucose; UDP-2-acetamido-4-amino-2,4,6-trideoxy-alpha-D-glucose; dTDP-4-acetamido-4,6-dideoxy-D-glucose; UDP-N-acetyl-D-mannosaminouronate; dTDP-D-fucose; dTDP-4-oxo-6-deoxy-D-glucose; dTDP-3-oxo-6-deoxy-D-glucose; dTDP-3-amino-3,6-dideoxy-D-glucose; UDP-N-acetyl-D-galactosaminuronic acid; CDP-4-dehydro-3,6-dideoxy-D-glucose epimer; CDP-ascarylose; UDP-2,3-diacetamido-2,3-dideoxy-alpha-D-glucuronate; UDP-2,3-diacetamido-2,3-dideoxy-alpha-D-mannuronate; UDP-2-acetamido-2,6-dideoxy-beta-L-arabino-hexos-4-ulose; dTDP-3-amino-3,6-dideoxy-alpha-D-galactopyranose; dTDP-3-dehydro-6-deoxy-alpha-D-galactopyranose; UDP-4-amino-4,6-dideoxy-N-acetyl-beta-L-altrosamine; UDP-2,4-bis(acetamido)-2,4,6-trideoxy-beta-L-altropyranose; 2,4-Bis(acetamido)-2,4,6-trideoxy-beta-L-altropyranose; Pseudaminic acid; CMP-pseudaminic acid; dTDP-3-acetamido-3,6-dideoxy-alpha-D-galactopyranose; UDP-2-acetamido-3-amino-2,3-dideoxy-alpha-D-glucuronate; UDP-2-acetamido-2-deoxy-alpha-D-ribo-hex-3-uluronate; dTDP-4-acetamido-4,6-dideoxy-alpha-D-galactose; GDP-4-dehydro-3,6-dideoxy-alpha-D-mannose; GDP-beta-L-colitose; GDP-4-amino-4,6-dideoxy-alpha-D-mannose; GDP-4-acetamido-4,6-dideoxy-alpha-D-mannose; dTDP-alpha-D-fucofuranose; UDP-2-acetamido-2,6-dideoxy-beta-L-talose; UDP-2-acetamido-2,6-dideoxy-beta-L-lyxo-4-hexulose; UDP-N-acetyl-beta-L-fucosamine; UDP-2-acetamido-2-deoxy-alpha-D-galacturonamide; UDP-2,3-dideoxy-2-acetamido-3-acetamidino-alpha-D-mannuronic acid; UDP-2-acetamido-4-(D-alanylamino)-2,4,6-trideoxy-alpha-D-glucopyranose; UDP-2-acetamido-4-(D-alanylamino)-2,4,6-trideoxy-alpha-D-mannopyranose; 2-Acetamido-4-(D-alanylamino)-2,4,6-trideoxy-D-mannopyranose; 5-N-Acetyl-7-N-(D-alanyl)-legionaminic acid; CMP-5-N-acetyl-7-N-(D-alanyl)-legionaminic acid; UDP-2,4-diacetamido-2,4,6-trideoxy-beta-L-idose; UDP-2,4-diacetamido-2,4,6-trideoxy-beta-L-gulose; 2,4-Diacetamido-2,4,6-trideoxy-beta-L-gulose; 5,7-Diacetamido-3,5,7,9-tetradeoxy-L-glycero-D-galacto-non-2-ulosonic acid; CMP-5,7-diacetamido-3,5,7,9-tetradeoxy-L-glycero-D-galacto-non-2-ulosonic acid; dTDP-3-acetamido-3,6-dideoxy-alpha-D-glucose; UDP-2-acetamido-2,6-dideoxy-beta-L-mannose; UDP-2-acetamido-2,6-dideoxy-beta-L-glucose; UDP-2-acetamido-2,6-dideoxy-alpha-D-galactose; UDP-2-acetamido-2,6-dideoxy-alpha-D-glucose; UDP-2,6-dideoxy-2-acetamidino-beta-L-galactose; UDP-4-amino-4,6-dideoxy-N-acetyl-beta-L-idosamine; GDP-N-formyl-alpha-D-perosamine; UDP-2-acetamido-4-amino-2,4,6-trideoxy-D-galactose; UDP-2-acetamido-2-deoxy-L-altruronic acid

Name of this pathway: O-Antigen nucleotide sugar biosynthesis - Glutamicibacter protophormiae
KEGG pathway gpr00541
Class: Metabolism > Glycan biosynthesis and metabolism

The O-antigen is a repetitive glycan polymer with a repeat unit of two to six sugar residues, and comprises the outermost and immunogenic domain of the lipopolysaccharide (map00540). Most of the sugar residues are derived from nucleotide sugars and the genes for their biosynthesis seem to be well conserved among Gram-negative bacterial species. They include UDP-sugars synthesized from Glc-1P via UDP-Glc or from GlcNAc-1P via UDP-GlcNAc, GDP-sugars synthesized from Fru-6P via GDP-Man, and dTDP-sugars and CDP-sugars synthesized from Glc-1P via dTDP-Glc and CDP-Glc, respectively. CMP-sugars are also synthesized from UDP-GlcNAc. The O-antigen nucleotide sugar biosynthesis genes often form gene clusters with glycosyltransferase genes and other processing genes such as for translocation and polymerization.

Modules complete in this genome:
- dTDP-L-Rha biosynthesis, Glc-1P => dTDP-L-Rha (M00793)
- UDP-ManNAcA biosynthesis, UDP-GlcNAc => UDP-ManNAcA (M01014)

Related pathways:
- Amino sugar and nucleotide sugar metabolism
